Novobiocin biosynthesis - Methanosarcina mazei C16
KEGG pathway mmac00401
Organism: Methanosarcina mazei C16 (Prokaryotes > Archaea > Methanobacteriota > Methanosarcina)
Projected from a reference pathway through KEGG orthologs, so not all of it need apply to this organism.
Class: Metabolism > Biosynthesis of other secondary metabolites

Reactions:
- L-Tyrosine <=> 3-(4-Hydroxyphenyl)pyruvate. L-Tyrosine + 2-Oxoglutarate <=> 3-(4-Hydroxyphenyl)pyruvate + L-Glutamate (R00734, EC 2.6.1.1, 2.6.1.9). Catalysed by aspartate aminotransferase: MSMAC_2422, MSMAC_2114; histidinol-phosphate aminotransferase: MSMAC_3279.
- Prephenate => 3-(4-Hydroxyphenyl)pyruvate. Prephenate + NAD+ <=> 3-(4-Hydroxyphenyl)pyruvate + CO2 + NADH + H+ (R01728, EC 1.3.1.12). Catalysed by prephenate dehydrogenase: MSMAC_0041.
